S-adenosyl-L-methionine biosynthesis in Sulfuricaulis limicola

Class: Amino-acid biosynthesis. Proteins placed by automatic annotation (unreviewed entries).

Sub-pathway: S-adenosyl-L-methionine from L-methionine
Step 1 of 1: methionine adenosyltransferase (EC 2.5.1.6). Genes: metK (SCL_0011, A0A1B4XC01)
  L-methionine + ATP + H2O = S-adenosyl-L-methionine + phosphate + diphosphate [RHEA:21080]
